1,6-anhydro-N-acetylmuramate degradation in Micromonospora eburnea

Class: Amino-sugar metabolism. Proteins placed by automatic annotation (unreviewed entries).

Member: anhydro-N-acetylmuramic acid kinase (EC 2.7.1.170). Genes: anmK (GA0070604_1535, A0A1C6U185)
  1,6-anhydro-N-acetyl-beta-muramate + ATP + H2O = N-acetyl-D-muramate 6-phosphate + ADP + H(+) [RHEA:24952]
